Carbohydrate-active enzymes of one genome, by CAZy family (locus or protein name [GenBank protein]).
Glycoside Hydrolases (GH) in 91 proteins; GlycosylTransferases (GT) in 55 proteins; Polysaccharide Lyases (PL) in 5 proteins; Carbohydrate Esterases (CE) in 7 proteins; Auxiliary Activitys (AA) in 3 proteins; Carbohydrate-Binding Modules (CBM) in 52 proteins

GH1
  QIY60_02595 [WHM35909.1]
  QIY60_18025 [WHM41383.1]
GH3
  QIY60_18215 [WHM38656.1]
  QIY60_30525 [WHM40785.1]
  QIY60_30315 [WHM40746.1]
  QIY60_25355 [WHM39840.1]
GH4
  QIY60_11585 (fragment) [WHM37484.1]
  QIY60_18445 [WHM38695.1]
  QIY60_27365 [WHM40211.1]
GH5
  QIY60_06935 [WHM36703.1]
  QIY60_26950 [WHM40132.1]
GH6
  QIY60_06080 [WHM36547.1]
  QIY60_17845 [WHM38592.1]
  QIY60_24685 [WHM41454.1]
GH8
  QIY60_01145 [WHM35644.1]
GH9
  QIY60_30205 [WHM40728.1]
GH10+CBM2
  QIY60_30290 [WHM40742.1]
GH12+CBM13
  QIY60_30320 [WHM40747.1]
GH13
  QIY60_05745 [WHM36485.1]
  QIY60_02560 (TreY) [WHM35903.1]
  QIY60_20420 [WHM38987.1]
  QIY60_05750 (TreS) [WHM36486.1]
  QIY60_20440 [WHM38991.1]
GH13+CBM41+CBM41+CBM48+GH13
  QIY60_26795 (PulA) [WHM41481.1]
GH15
  QIY60_22455 [WHM39369.1]
GH18
  QIY60_01150 [WHM35645.1]
  QIY60_24805 [WHM39740.1]
  QIY60_25935 [WHM39952.1]
  QIY60_30380 [WHM40757.1]
GH18+CBM5
  QIY60_17935 [WHM38606.1]
  QIY60_28365 [WHM40388.1]
  QIY60_24710 [WHM39725.1]
GH20
  QIY60_17440 [WHM38518.1]
  QIY60_18095 [WHM38634.1]
  QIY60_09065 [WHM37030.1]
GH20+CBM32+CBM13
  QIY60_28490 [WHM40410.1]
GH23
  QIY60_11720 [WHM37510.1]
GH25
  QIY60_06745 [WHM36666.1]
GH27+CBM13
  QIY60_29545 [WHM40605.1]
GH28+GH29+CBM32
  QIY60_01155 [WHM35646.1]
GH29
  QIY60_28330 [WHM40381.1]
GH31
  QIY60_00165 [WHM35468.1]
  QIY60_25040 [WHM39785.1]
GH33
  QIY60_27425 [WHM40221.1]
GH35
  QIY60_21620 [WHM39214.1]
GH35+CBM13
  QIY60_29550 [WHM40606.1]
GH36
  QIY60_00380 [WHM35505.1]
GH38
  QIY60_26960 [WHM40134.1]
GH39
  QIY60_23255 [WHM39459.1]
GH46
  QIY60_01985 [WHM41177.1]
GH51
  QIY60_29285 [WHM40559.1]
GH64
  QIY60_26850 [WHM40118.1]
GH75
  QIY60_01725 [WHM35747.1]
GH77
  QIY60_18490 (MalQ) [WHM38701.1]
GH84+CBM32
  QIY60_18480 [WHM38700.1]
GH85
  QIY60_26955 [WHM40133.1]
GH89+CBM108
  QIY60_20490 [WHM39001.1]
GH101
  QIY60_21610 [WHM39212.1]
GH105
  QIY60_01160 [WHM35647.1]
GH109
  QIY60_25830 [WHM39931.1]
GH113
  QIY60_21455 [WHM39184.1]
GH114
  QIY60_20665 [WHM39034.1]
GH135
  QIY60_20660 [WHM39033.1]
GH141
  QIY60_02490 [WHM35890.1]
GH171
  QIY60_23415 [WHM39487.1]
GH176
  QIY60_03535 [WHM36087.1]
GH178
  QIY60_20040 [WHM38920.1]
GHnc
  QIY60_16355 [WHM38329.1]
  QIY60_22765 [WHM39412.1]
  QIY60_11325 [WHM37437.1]
  QIY60_21730 (fragment) [WHM39232.1]
  QIY60_32370 [WHM41092.1]
GHnc+CBM50
  QIY60_16620 [WHM38376.1]
  QIY60_16615 [WHM38375.1]
  QIY60_23055 [WHM39425.1]
GT1
  QIY60_05820 [WHM36499.1]
  QIY60_05895 [WHM36514.1]
  QIY60_02515 (MgT) [WHM35895.1]
  QIY60_00690 [WHM35566.1]
  QIY60_31830 [WHM41005.1]
GT2
  QIY60_16775 [WHM38402.1]
  QIY60_16920 [WHM38424.1]
  QIY60_14395 [WHM37983.1]
  QIY60_11270 [WHM37427.1]
  QIY60_21440 [WHM39181.1]
  QIY60_06090 [WHM36549.1]
  QIY60_17855 [WHM38594.1]
  QIY60_23275 [WHM39461.1]
  QIY60_17210 [WHM38474.1]
  QIY60_17255 [WHM38483.1]
  QIY60_00530 [WHM35534.1]
  QIY60_01235 [WHM35661.1]
  QIY60_17240 [WHM38480.1]
  QIY60_17250 [WHM38482.1]
  QIY60_08985 [WHM37014.1]
  QIY60_12560 [WHM37649.1]
  QIY60_16590 [WHM38371.1]
  QIY60_10405 [WHM37272.1]
  QIY60_24840 [WHM39747.1]
  QIY60_26295 [WHM40017.1]
  QIY60_26560 (fragment) [WHM40069.1]
GT4
  QIY60_14760 (MshA) [WHM38049.1]
  QIY60_20870 [WHM39072.1]
  QIY60_18820 [WHM38764.1]
  QIY60_20650 (PelF) [WHM39031.1]
  QIY60_15880 [WHM38252.1]
  QIY60_20030 [WHM38918.1]
  QIY60_24330 [WHM39653.1]
  QIY60_24895 [WHM39757.1]
  QIY60_24900 [WHM39758.1]
GT20
  QIY60_15005 [WHM38092.1]
GT28
  QIY60_21135 (MurG) [WHM39123.1]
  QIY60_06050 [WHM36541.1]
GT35
  QIY60_05735 (GlgP) [WHM36483.1]
GT39
  QIY60_16335 [WHM38325.1]
GT51
  QIY60_14565 [WHM38014.1]
  QIY60_08070 [WHM36850.1]
  QIY60_17710 [WHM38568.1]
  QIY60_13025 [WHM37730.1]
GT81
  QIY60_15010 [WHM38093.1]
GT87
  QIY60_18925 [WHM38781.1]
  QIY60_15120 (fragment) [WHM41331.1]
GT87+GT87
  QIY60_19900 [WHM38895.1]
GT119
  QIY60_13270 [WHM37776.1]
  QIY60_18765 (RodA) [WHM38753.1]
  QIY60_06665 [WHM36652.1]
GTnc
  QIY60_23270 [WHM39460.1]
  QIY60_00460 [WHM35521.1]
  QIY60_16980 [WHM38436.1]
PL8
  QIY60_05280 [WHM41211.1]
  QIY60_29170 [WHM40538.1]
PL14
  QIY60_29165 (fragment) [WHM40537.1]
PL31
  QIY60_21760 [WHM39238.1]
PL38
  QIY60_24695 [WHM39722.1]
CE4
  QIY60_15380 [WHM38162.1]
  QIY60_00360 [WHM35501.1]
CE4+GT2
  QIY60_17345 [WHM41376.1]
CE9
  QIY60_14980 (NagA) [WHM38088.1]
CE14
  QIY60_07740 (MshB) [WHM36790.1]
  QIY60_08500 (McA) [WHM36926.1]
CEnc
  QIY60_26845 [WHM40117.1]
AA10
  QIY60_17875 [WHM38597.1]
  QIY60_23230 [WHM39454.1]
  QIY60_01440 [WHM35698.1]
CBM2+GH18
  QIY60_06225 [WHM36575.1]
  QIY60_18020 [WHM38621.1]
  QIY60_27930 [WHM40307.1]
  QIY60_26865 [WHM40120.1]
CBM2+GH6
  QIY60_29025 [WHM40510.1]
CBM3+GHnc
  QIY60_10400 [WHM37271.1]
CBM4+GH9
  QIY60_30325 [WHM40748.1]
CBM13
  QIY60_10395 [WHM37270.1]
  QIY60_13885 [WHM37891.1]
  QIY60_08050 [WHM36846.1]
  QIY60_08290 [WHM36889.1]
  QIY60_10380 [WHM37267.1]
  QIY60_30520 [WHM40784.1]
  QIY60_28495 [WHM41507.1]
  QIY60_31455 (fragment) [WHM40948.1]
  QIY60_31300 [WHM40922.1]
  QIY60_31425 [WHM40943.1]
  QIY60_31470 [WHM40951.1]
CBM13+GH55
  QIY60_27910 [WHM40303.1]
CBM16+GH18
  QIY60_08250 [WHM41246.1]
  QIY60_04425 [WHM41198.1]
CBM32+GH92+CBM32
  QIY60_02860 [WHM35955.1]
CBM35
  QIY60_01140 [WHM35643.1]
  QIY60_14970 [WHM38086.1]
CBM48+GH13
  QIY60_02600 (TreZ) [WHM35910.1]
  QIY60_02550 (GlgX) [WHM35901.1]
  QIY60_05760 (GlgB) [WHM36488.1]
  QIY60_05695 (GlgX) [WHM41218.1]
CBM50
  QIY60_00375 [WHM35504.1]
  QIY60_30050 [WHM40701.1]
  QIY60_31975 [WHM41031.1]
CBM51
  QIY60_21655 [WHM41424.1]
CBM108
  QIY60_29060 [WHM40516.1]
CBMnc
  QIY60_28615 [WHM40433.1]
  QIY60_30010 [WHM40694.1]

Together, these records describe Streptomyces sp. BPTC-684.